Highly calcium permeable postsynaptic nicotinic acetylcholine receptors

Organism: Mus musculus
Source: Reactome R-MMU-629594; GO: chemical synaptic transmission (GO:0007268)

Inferred computationally, by protein orthology, from the curated human pathway; names of forms and residue numbers follow that pathway's proteins.

Parent pathway: Postsynaptic nicotinic acetylcholine receptors

References, PMID: 14670366

Steps in order:

Step 1. Binding of acetylcholine to highly calcium permeable postsynaptic nicotinic acetylcholine receptors
Highly calcium permeable postsynaptic nicotinic acetylcholine receptors [plasma membrane] + AcCho [extracellular region] => O-acteylcholine bound to calcium permeable postsynaptic nicotinic acetylcholine receptors [plasma membrane]
Where:
  Highly calcium permeable postsynaptic nicotinic acetylcholine receptors = any of Acetylcholine receptor containing alpha7 subunit, Acetylcholine Receptor (homomeric)
  Acetylcholine receptor containing alpha7 subunit = complex of CHRNA7, acetylcholine receptor subunits
  acetylcholine receptor subunits = any of CHRNA2, CHRNA3, CHRNA4, CHRNA5, CHRNA6, CHRNA7, CHRNA9, CHRNB2, CHRNB3, CHRNB4
  Acetylcholine Receptor (homomeric) = complex of 5 CHRNA1
  AcCho = acetylcholine
  O-acteylcholine bound to calcium permeable postsynaptic nicotinic acetylcholine receptors = complex of Highly calcium permeable postsynaptic nicotinic acetylcholine receptors, AcCho
References, PMID: 19059502
Next: step 2

Step 2. Activation of highly calcium permeable postsynaptic nicotinic acetylcholine receptors
Ca2+ [extracellular region] => Ca2+ [cytosol]
Enzyme or catalyst: O-acteylcholine bound to calcium permeable postsynaptic nicotinic acetylcholine receptors [plasma membrane], ligand-gated monoatomic ion channel activity
References, PMID: 12810063, 10945867

Genes (11): Chrna1, Chrna2, Chrna3, Chrna4, Chrna5, Chrna6, Chrna7, Chrna9, Chrnb2, Chrnb3, Chrnb4